Organism: Erwinia piriflorinigrans CFBP 5888. Proteins placed by automatic annotation (unreviewed entries).

Member: phosphatidylglycerol--prolipoprotein diacylglyceryl transferase (EC 2.5.1.145). Genes: lgt (EPIR_0776, V5Z493)
  L-cysteinyl-[prolipoprotein] + a 1,2-diacyl-sn-glycero-3-phospho-(1'-sn-glycerol) = an S-1,2-diacyl-sn-glyceryl-L-cysteinyl-[prolipoprotein] + sn-glycerol 1-phosphate + H(+) [RHEA:56712]

Pathway: lipoprotein biosynthesis (diacylglyceryl transfer) (protein modification) in Erwinia piriflorinigrans CFBP 5888.
